Organism: Musa acuminata
Source: MapMan bin assignment (PLAZA 5.0)

Genes assigned to this bin (1):
- Ma05_g05780

MapMan bin: RNA processing > organelle machinery > RNA modification > C-to-U RNA editing > PPR-type RNA editing factor activities > RNA editing factor (GRS1/EMP9)
Identifier: 16.11.3.3.4.37
Parent bin: RNA processing > organelle machinery > RNA modification > C-to-U RNA editing > PPR-type RNA editing factor activities
